Organism: Oropetium thomaeum
Source: MapMan bin assignment (PLAZA 5.0)

Genes assigned to this bin (1):
- Ot_Chr3_g12722

MapMan bin: Vesicle trafficking > endocytic trafficking > ESCRT-mediated sorting > ESCRT-I complex > component VPS28
Identifier: 22.4.1.1.2
Parent bin: Vesicle trafficking > endocytic trafficking > ESCRT-mediated sorting > ESCRT-I complex
